A KEGG organism pathway
Organism: Actomonas lomoniglobus (Prokaryotes > Bacteria > Verrucomicrobiota > Actomonas)
Derived from the reference map by orthology, which does not show that the pathway is active here.

Reaction sequence 1:
1. Pyruvate + Thiamin diphosphate => 2-(alpha-Hydroxyethyl)thiamine diphosphate. Pyruvate + Thiamin diphosphate <=> 2-(alpha-Hydroxyethyl)thiamine diphosphate + CO2 (R00014, EC 1.2.4.1). Catalysed by pyruvate dehydrogenase E1 component subunit alpha: pdhA (PXH66_07245); pyruvate dehydrogenase E1 component subunit beta: PXH66_07240.
2. 2-(alpha-Hydroxyethyl)thiamine diphosphate + Enzyme N6-(lipoyl)lysine <=> [Dihydrolipoyllysine-residue acetyltransferase] S-acetyldihydrolipoyllysine + Thiamin diphosphate (R03270, EC 1.2.4.1). Catalysed by pyruvate dehydrogenase E1 component subunit alpha: pdhA; pyruvate dehydrogenase E1 component subunit beta: PXH66_07240.
3. [Dihydrolipoyllysine-residue acetyltransferase] S-acetyldihydrolipoyllysine <=> Acetyl-CoA + Enzyme N6-(dihydrolipoyl)lysine. Acetyl-CoA + Enzyme N6-(dihydrolipoyl)lysine <=> CoA + [Dihydrolipoyllysine-residue acetyltransferase] S-acetyldihydrolipoyllysine (R02569, EC 2.3.1.12). Catalysed by pyruvate dehydrogenase E2 component (dihydrolipoyllysine-residue acetyltransferase): PXH66_07235.
  Alternative to steps 1-3: Pyruvate => Acetyl-CoA. Pyruvate + CoA + NAD+ <=> Acetyl-CoA + CO2 + NADH + H+ (R00209, EC 1.2.1.104). Catalysed by pyruvate dehydrogenase E1 component subunit alpha: pdhA; pyruvate dehydrogenase E1 component subunit beta: PXH66_07240; dihydrolipoyl dehydrogenase: lpdA (PXH66_03420), lpdA (PXH66_05460); pyruvate dehydrogenase E2 component (dihydrolipoyllysine-residue acetyltransferase): PXH66_07235. Alternatively: 2 Reduced ferredoxin + Acetyl-CoA + CO2 + 2 H+ <=> 2 Oxidized ferredoxin + Pyruvate + CoA (R01196, EC 1.2.7.1, 1.2.7.11). Catalysed by 2-oxoglutarate/2-oxoacid ferredoxin oxidoreductase subunit alpha: PXH66_13705; 2-oxoglutarate/2-oxoacid ferredoxin oxidoreductase subunit beta: PXH66_13710; pyruvate-ferredoxin/flavodoxin oxidoreductase: nifJ (PXH66_01290). Alternatively: Pyruvate + CoA + Oxidized flavodoxin <=> Acetyl-CoA + CO2 + Reduced flavodoxin (R10866, EC 1.2.8.1). Catalysed by pyruvate-ferredoxin/flavodoxin oxidoreductase: nifJ.
4. Enzyme N6-(dihydrolipoyl)lysine <=> Enzyme N6-(lipoyl)lysine. Enzyme N6-(dihydrolipoyl)lysine + NAD+ <=> Enzyme N6-(lipoyl)lysine + NADH + H+ (R07618, EC 1.8.1.4). Catalysed by dihydrolipoyl dehydrogenase: lpdA.

Reaction sequence 2:
1. Phosphoenolpyruvate + CO2 => Oxaloacetate. Orthophosphate + Oxaloacetate <=> H2O + Phosphoenolpyruvate + CO2 (R00345, EC 4.1.1.31). Catalysed by phosphoenolpyruvate carboxylase: PXH66_05060.
2. Oxaloacetate <=> (S)-Malate. (S)-Malate + NAD+ <=> Oxaloacetate + NADH + H+ (R00342, EC 1.1.1.37). Catalysed by malate dehydrogenase: PXH66_00990.

Further reactions:
  Pyruvate <=> Phosphoenolpyruvate. ATP + Pyruvate + Orthophosphate <=> AMP + Phosphoenolpyruvate + Diphosphate (R00206, EC 2.7.9.1). Catalysed by pyruvate, orthophosphate dikinase: ppdK (PXH66_13265).
  Acetyl-CoA <=> Acetyl phosphate. Acetyl-CoA + Orthophosphate <=> CoA + Acetyl phosphate (R00230, EC 2.3.1.8). Catalysed by phosphate acetyltransferase: PXH66_04960.
  Phosphoenolpyruvate => Pyruvate. ATP + Pyruvate <=> ADP + Phosphoenolpyruvate (R00200, EC 2.7.1.40). Catalysed by pyruvate kinase: pyk (PXH66_01550), pyk (PXH66_08630).
  Acetyl phosphate => Acetate. Acetyl phosphate + H2O <=> Acetate + Orthophosphate (R00317, EC 3.6.1.7). Catalysed by acylphosphatase: PXH66_10045.
  Acetate <=> Acetyl adenylate. ATP + Acetate <=> Diphosphate + Acetyl adenylate (R00316, EC 6.2.1.1). Catalysed by acetyl-CoA synthetase: acs (PXH66_09680).
  Acetyl adenylate <=> Acetyl-CoA. Acetyl adenylate + CoA <=> AMP + Acetyl-CoA (R00236, EC 6.2.1.1). Catalysed by acetyl-CoA synthetase: acs.
  Pyruvate => Oxaloacetate. ATP + Pyruvate + HCO3- <=> ADP + Orthophosphate + Oxaloacetate (R00344, EC 6.4.1.1). Catalysed by pyruvate carboxylase: PXH66_19740.
  Acetyl-CoA => Malonyl-CoA. ATP + Acetyl-CoA + HCO3- <=> ADP + Orthophosphate + Malonyl-CoA (R00742, EC 6.4.1.2). Catalysed by acetyl-CoA carboxylase, biotin carboxylase subunit: accC (PXH66_01040); acetyl-CoA carboxylase carboxyl transferase subunit alpha: PXH66_03660; acetyl-CoA carboxylase carboxyl transferase subunit beta: accD (PXH66_05600); acetyl-CoA carboxylase biotin carboxyl carrier protein: accB (PXH66_01045).
  Acetyl-CoA => alpha-Isopropylmalate. alpha-Isopropylmalate + CoA <=> Acetyl-CoA + 3-Methyl-2-oxobutanoic acid + H2O (R01213, EC 2.3.3.13). Catalysed by 2-isopropylmalate synthase: leuA (PXH66_03555), cimA (PXH66_06600).
  Phosphoenolpyruvate => Pyruvate. Nucleoside triphosphate + Pyruvate <=> NDP + Phosphoenolpyruvate (R02320, EC 2.7.1.40). Catalysed by pyruvate kinase: pyk.
  Oxaloacetate <=> Phosphoenolpyruvate. GTP + Oxaloacetate <=> GDP + Phosphoenolpyruvate + CO2 (R00431, EC 4.1.1.32). Catalysed by phosphoenolpyruvate carboxykinase (GTP): PXH66_16460.
  Oxaloacetate <=> Phosphoenolpyruvate. ITP + Oxaloacetate <=> IDP + Phosphoenolpyruvate + CO2 (R00726, EC 4.1.1.32). Catalysed by phosphoenolpyruvate carboxykinase (GTP): PXH66_16460.
  (S)-Malate <=> Fumarate. (S)-Malate <=> Fumarate + H2O (R01082, EC 4.2.1.2). Catalysed by fumarate hydratase, class I: PXH66_01250; fumarate hydratase, class II: fumC (PXH66_01255).
  (S)-Malate <=> Oxaloacetate. (S)-Malate + FAD <=> Oxaloacetate + FADH2 (R01257, EC 1.1.5.4). Catalysed by malate dehydrogenase (quinone): mqo (PXH66_02555).
  (S)-Lactate <=> Pyruvate. (S)-Lactate + NAD+ <=> Pyruvate + NADH + H+ (R00703, EC 1.1.1.27). Catalysed by L-lactate dehydrogenase: PXH66_11850.
  Acetaldehyde <=> Acetate. Acetaldehyde + NAD+ + H2O <=> Acetate + NADH + H+ (R00710, EC 1.2.1.3). Catalysed by aldehyde dehydrogenase (NAD+): PXH66_20170.
  (R)-S-Lactoylglutathione => (R)-Lactate. (R)-S-Lactoylglutathione + H2O <=> Glutathione + (R)-Lactate (R01736, EC 3.1.2.6). Catalysed by hydroxyacylglutathione hydrolase: PXH66_04125, PXH66_08690, PXH66_09445.
  (R)-S-Lactoylglutathione <=> Methylglyoxal. (R)-S-Lactoylglutathione <=> Glutathione + Methylglyoxal (R02530, EC 4.4.1.5). Catalysed by lactoylglutathione lyase: PXH66_20490, PXH66_20555.

Compounds on the reference map, across all species:
Pyruvate; Acetyl-CoA; Acetate; Oxaloacetate; Succinate; Formate; Thiamin diphosphate; Phosphoenolpyruvate; Malonyl-CoA; Acetaldehyde; Fumarate; (S)-Malate; (S)-Lactate; Acetyl phosphate; (R)-Lactate; Acetoacetyl-CoA; (S)-Lactaldehyde; Ethanol; Methylglyoxal; (R)-Lactaldehyde; (R)-2-Hydroxybutane-1,2,4-tricarboxylate; (R)-2-Ethylmalate; alpha-Isopropylmalate; Acetylenedicarboxylate; (R)-S-Lactoylglutathione; 2-Hydroxyethylenedicarboxylate; 2-(alpha-Hydroxyethyl)thiamine diphosphate; Acetyl adenylate; 2-Propylmalate; Enzyme N6-(lipoyl)lysine; Enzyme N6-(dihydrolipoyl)lysine; [Dihydrolipoyllysine-residue acetyltransferase] S-acetyldihydrolipoyllysine

Name of this pathway: Pyruvate metabolism - Actomonas lomoniglobus
KEGG pathway slom00620
Class: Metabolism > Carbohydrate metabolism

Modules complete in this genome:
  CAM (Crassulacean acid metabolism), dark (M00168)
  Pyruvate oxidation, pyruvate => acetyl-CoA (M00307)

Related pathways:
  Glycolysis / Gluconeogenesis; Citrate cycle (TCA cycle); Fatty acid biosynthesis; Alanine, aspartate and glutamate metabolism; Glycine, serine and threonine metabolism; Valine, leucine and isoleucine biosynthesis; Lysine biosynthesis; Glyoxylate and dicarboxylate metabolism; Propanoate metabolism; Butanoate metabolism; Nicotinate and nicotinamide metabolism
